Endometrial cancer - Tupaia chinensis (Chinese tree shrew)
KEGG pathway tup05213
Organism: Tupaia chinensis (Chinese tree shrew) (Eukaryotes > Animals > Mammals > Scandentia)
Derived from the reference map by orthology, which does not show that the pathway is active here.
Class: Human Diseases > Cancer: specific types

## Interactions and regulation (reference wiring, genes placed by orthology)
* Key: -> activation, -| inhibition, => induced expression, =| repressed expression, --- binding, -+- dissociation, ..> indirect effect, -/- lost interaction, ... state change.
* PTEN -/- Phosphatidylinositol-3,4,5-trisphosphate
* EGF -> EGFR
* EGFR -> PIK3CA group (PIK3CA, PIK3CD, PIK3CB, PIK3R2, PIK3R3, PIK3R1, 106736453 [PIK3CA_B_D]); GRB2
* GRB2 -> SOS2/SOS1
* SOS2/SOS1 -> HRAS/KRAS/NRAS
* HRAS/KRAS/NRAS -> BRAF/RAF1/ARAF
* BRAF/RAF1/ARAF -> MAP2K1/MAP2K2 (phosphorylation)
* MAP2K1/MAP2K2 -> MAPK3/MAPK1 (phosphorylation)
* MAPK3/MAPK1 -> ELK1 (phosphorylation)
* PIK3CA group is linked to PDPK1 and ILK via Phosphatidylinositol-3,4,5-trisphosphate
* ILK -> AKT2/AKT3/AKT1 (phosphorylation)
* AKT2/AKT3/AKT1 -| CASP9; BAD; FOXO3 (phosphorylation)
* PDPK1 -> AKT2/AKT3/AKT1 (phosphorylation)
* KRAS -> BRAF/RAF1/ARAF
* the complex of AXIN1/AXIN2 + GSK3B + APC2/APC -/- CTNNB1
* CTNNB1 -> TCF7 group (TCF7, TCF7L1, TCF7L2, LEF1)
* TCF7 group => MYC; CCND1
* TP53 -/- CDKN1A; GADD45B/GADD45G/GADD45A; BAX; BAK1; DDB2; POLK

## Genes
* PIK3CA (102483329): phosphatidylinositol 4,5-bisphosphate 3-kinase catalytic subunit alpha isoform [K00922; EC 2.7.1.153]
* PIK3CD (102500530): phosphatidylinositol-4,5-bisphosphate 3-kinase catalytic subunit delta [K00922; EC 2.7.1.153]
* PIK3CB (102502163): phosphatidylinositol-4,5-bisphosphate 3-kinase catalytic subunit beta [K00922; EC 2.7.1.153]
* 106736453: phosphatidylinositol 4,5-bisphosphate 3-kinase catalytic subunit alpha isoform-like [K00922; EC 2.7.1.153]
* PTEN (102489114): phosphatase and tensin homolog [K01110; EC 3.1.3.16, 3.1.3.48, 3.1.3.67]
* APC2 (102470052): APC2, WNT signaling pathway regulator [K02085]
* APC (102484859): APC, WNT signaling pathway regulator [K02085]
* CTNNB1 (102472740): catenin beta 1 [K02105]
* AXIN1 (102469399): axin 1 [K02157]
* BAD (102498069): BCL2 associated agonist of cell death [K02158]
* BAX (102471776): BCL2 associated X, apoptosis regulator [K02159]
* TCF7 (102484318): transcription factor 7 (T-cell specific, HMG-box) [K02620]
* PIK3R2 (102469401): phosphoinositide-3-kinase regulatory subunit 2 [K02649]
* PIK3R3 (102484444): phosphoinositide-3-kinase regulatory subunit 3 [K02649]
* PIK3R1 (102484500): phosphoinositide-3-kinase regulatory subunit 1 [K02649]
* HRAS (102493230): HRas proto-oncogene, GTPase [K02833]
* GSK3B (102476038): glycogen synthase kinase 3 beta [K03083; EC 2.7.11.26]
* SOS2 (102477222): SOS Ras/Rho guanine nucleotide exchange factor 2 [K03099]
* SOS1 (102494629): SOS Ras/Rac guanine nucleotide exchange factor 1 [K03099]
* POLK (102479454): DNA polymerase kappa [K03511; EC 2.7.7.7]
* EGF (102490423): epidermal growth factor [K04357]
* EGFR (102485304): epidermal growth factor receptor [K04361; EC 2.7.10.1]
* GRB2 (102493080): growth factor receptor bound protein 2 [K04364]
* BRAF (102477389): B-Raf proto-oncogene, serine/threonine kinase [K04365; EC 2.7.11.1]
* RAF1 (102497488): Raf-1 proto-oncogene, serine/threonine kinase [K04366; EC 2.7.11.1]
* MAP2K1 (102476496): mitogen-activated protein kinase kinase 1 [K04368; EC 2.7.12.2]
* MAP2K2 (102483700): mitogen-activated protein kinase kinase 2 [K04369; EC 2.7.12.2]
* MAPK3 (102483057): mitogen-activated protein kinase 3 [K04371; EC 2.7.11.24]
* MAPK1 (102496453): mitogen-activated protein kinase 1 [K04371; EC 2.7.11.24]
* ELK1 (102494763): ELK1, ETS transcription factor [K04375]
* MYC (102501999): v-myc avian myelocytomatosis viral oncogene homolog [K04377]
* AXIN2 (102493766): axin 2 [K04385]
* CASP9 (102470940): caspase 9 [K04399; EC 3.4.22.62]
* GADD45B (102476523): growth arrest and DNA damage inducible beta [K04402]
* GADD45G (102496861): growth arrest and DNA damage inducible gamma [K04402]
* GADD45A (102502813): growth arrest and DNA damage inducible alpha [K04402]
* TP53 (102503238): tumor protein p53 [K04451]
* AKT2 (102472172): AKT serine/threonine kinase 2 [K04456; EC 2.7.11.1]
* AKT3 (102474297): AKT serine/threonine kinase 3 [K04456; EC 2.7.11.1]
* AKT1 (102492771): AKT serine/threonine kinase 1 [K04456; EC 2.7.11.1]
* TCF7L1 (102481394): transcription factor 7 like 1 [K04490]
* TCF7L2 (102472810): transcription factor 7 like 2 [K04491]
* LEF1 (102474621): lymphoid enhancer binding factor 1 [K04492]
* CCND1 (102490651): cyclin D1 [K04503]
* ERBB2 (102487164): erb-b2 receptor tyrosine kinase 2 [K05083; EC 2.7.10.1]
* CDH1 (102499381): cadherin 1 [K05689]
* CTNNA2 (102471441): catenin alpha 2 [K05691]
* CTNNA1 (102501978): catenin alpha 1 [K05691]
* CTNNA3 (106734907): catenin alpha 3 [K05691]
* ILK (102473651): integrin linked kinase [K06272; EC 2.7.11.1]
* PDPK1 (102497633): 3-phosphoinositide dependent protein kinase 1 [K06276; EC 2.7.11.1]
* CDKN1A (102490159): cyclin dependent kinase inhibitor 1A [K06625]
* KRAS (102500069): KRAS proto-oncogene, GTPase [K07827]
* NRAS (102496534): neuroblastoma RAS viral oncogene homolog [K07828]
* MLH1 (102489026): DNA mismatch repair protein MLH1 [K08734]
* ARAF (102493239): A-Raf proto-oncogene, serine/threonine kinase [K08845; EC 2.7.11.1]
* FOXO3 (102479628): forkhead box O3 [K09408]
* DDB2 (102472614): damage specific DNA binding protein 2 [K10140]
* BAK1 (102476690): BCL2 antagonist/killer 1 [K14021]
